One subsystem of phaeogem Pelvetia canaliculata, a genome-scale metabolic model of Pelvetia canaliculata: 6 reactions and 13 genes.

1. 5alpha-cholest-7-en-3beta-ol, NADH:oxygen 5-oxidoreductase
   lathosterol + 2 a ferrocytochrome b5 + dioxygen + 2 H+ -> 7-dehydrocholesterol + 2 a ferricytochrome b5 + 2 H2O  (cytosol)
   Genes: (P_canaliculata_contig70149_20502_1) or (P_canaliculata_contig2878_13124_1)

2. Cholesterol:NADP+ delta7-oxidoreductase
   7-dehydrocholesterol + NADPH + H+ -> cholesterol + NADP+  (cytosol)
   Genes: (P_canaliculata_contig37737_15316_1) or (P_canaliculata_contig1021_327_1) or (P_canaliculata_contig4512_16850_1) or (P_canaliculata_contig1021_327_1 and P_canaliculata_contig4512_16850_1)

3. RXN-20433
   cycloartanol + 6 a ferrocytochrome b5 + 3 dioxygen + 5 H+ -> (3β,9β)-4α-demethyl-4α-carboxy-9,19-cyclolanost-3-ol + 6 a ferricytochrome b5 + 4 H2O  (cytosol)
   Genes: P_canaliculata_contig43_16410_1

4. RXN-20436
   31-norcycloartanol -> 4α,14α-dimethyl-cholesta-8-enol  (cytosol)
   Genes: (P_canaliculata_contig10475_656_1) or (P_canaliculata_contig7459_21056_1)

5. RXN-20438
   4α,14α-dimethyl-cholesta-8-enol + 3 dioxygen + 3 a reduced [NADPH-hemoprotein reductase] -> 4α-methyl-cholesta-8,14-dienol + formate + 4 H2O + 3 an oxidized [NADPH-hemoprotein reductase] + H+  (cytosol)
   Genes: (P_canaliculata_contig19_9584_1) or (P_canaliculata_contig5488_18453_1 and P_canaliculata_contig19_9584_1) or (P_canaliculata_contig5488_18453_1)

6. RXN-20439
   H+ + 4α-methyl-cholesta-8,14-dienol + NADPH -> 4α-methyl-5α-cholesta-8-en-3-ol + NADP+  (cytosol)
   Genes: (P_canaliculata_contig22581_11041_1) or (P_canaliculata_contig2268_11065_1) or (P_canaliculata_contig891_22777_1)

Subsystem: cholesterol biosynthesis (plants, early side-chain reductase)